ChAHP complex assembly

Organism: Gallus gallus
Source: Reactome R-GGA-9940465

Inferred computationally, by protein orthology, from the curated human pathway; names of forms and residue numbers follow that pathway's proteins.

Part of: CHD3, CHD4, CHD5 subfamily

Evidence (PubMed): 29795351, 39824190, 31491387, 39808658, 38960717, 34725129

Steps:

1. Formation of ChAHP complex
Inputs: CBX1,CBX3 + ADNP + CHD4
Outputs: ChAHP complex
Compartment: nucleoplasm
Where:
  CBX1,CBX3 = any of CBX1, CBX3
  ChAHP complex = complex of CBX1,CBX3, ADNP, CHD4
Evidence (PubMed): 29795351, 24531329, 31491387, 39808658

Genes (4): ADNP, CBX1, CBX3, CHD4